Organism: Mongoliibacter ruber. Proteins placed by automatic annotation (unreviewed entries).

Member: 6-carboxytetrahydropterin synthase (EC 4.1.2.50). Genes: CLW00_12417 (A0A2T0WBY4), CLW00_11535 (A0A2T0WEP4)
  7,8-dihydroneopterin 3'-triphosphate + H2O = 6-carboxy-5,6,7,8-tetrahydropterin + triphosphate + acetaldehyde + 2 H(+) [RHEA:27966]
Member: 7-carboxy-7-deazaguanine synthase (EC 4.3.99.3). Genes: queE (CLW00_12419, A0A2T0WBM3)
  6-carboxy-5,6,7,8-tetrahydropterin + H(+) = 7-carboxy-7-carbaguanine + NH4(+) [RHEA:27974]

Pathway: 7-cyano-7-deazaguanine biosynthesis (purine metabolism) in Mongoliibacter ruber.
